Organism: Lactuca sativa
Source: MapMan bin assignment (PLAZA 5.0)

Genes assigned to this bin (2):
- Lsat_1_v5_gn_5_74281
- Lsat_1_v5_gn_9_85980

MapMan bin: Cell cycle organisation > cytokinesis > phragmoplast disassembly > NACK-PQR signalling pathway > MAPKK-kinase (NPK/ANP)
Identifier: 13.4.4.1.2
Parent bin: Cell cycle organisation > cytokinesis > phragmoplast disassembly > NACK-PQR signalling pathway
